Pathway: Oxidative phosphorylation - Sulfolobales archaeon HS-7
KEGG pathway sahs00190
Organism: Sulfolobales archaeon HS-7 (Prokaryotes > Archaea > Thermoproteota > unclassified Sulfolobales)
Projected from a reference pathway through KEGG orthologs, so not all of it need apply to this organism.
Class: Metabolism > Energy metabolism

## Reactions
* Succinate + Quinone => Fumarate + Hydroquinone. Quinone + Succinate <=> Hydroquinone + Fumarate (R02164, EC 1.3.5.1). Catalysed by succinate dehydrogenase flavoprotein subunit: HS7_04970; succinate dehydrogenase iron-sulfur subunit: HS7_04980; succinate dehydrogenase cytochrome b subunit: HS7_04990; succinate dehydrogenase subunit D: HS7_08620.
* Ubiquinone + NADH + H+ => Ubiquinol + NAD+. Ubiquinone + NADH + H+ + 4 H+ <=> Ubiquinol + NAD+ + 4 H+ (R11945, EC 7.1.1.2). Catalysed by NADH-quinone oxidoreductase subunit A: HS7_08860; NADH-quinone oxidoreductase subunit B: HS7_05720; NADH-quinone oxidoreductase subunit C: HS7_08850; NADH-quinone oxidoreductase subunit D: HS7_08840; NADH-quinone oxidoreductase subunit H: HS7_08830; NADH-quinone oxidoreductase subunit I: HS7_08820; NADH-quinone oxidoreductase subunit J: HS7_08810; NADH-quinone oxidoreductase subunit K: HS7_08800; NADH-quinone oxidoreductase subunit N: HS7_08780; NADH-quinone oxidoreductase subunit L/M: HS7_08790.

## Other genes on the map
* HS7_02470: FAD-dependent oxidoreductase [K03885; EC 1.6.5.9]
* HS7_10410: FAD-dependent oxidoreductase [K03885; EC 1.6.5.9]
* HS7_05740: protoheme IX farnesyltransferase [K02257; EC 2.5.1.141]
* HS7_01620: hypothetical protein [K24007]
* HS7_01660: cytochrome b [K24008]
* HS7_01650: cytochrome b6 [K24009; EC 7.1.1.4]
* HS7_01640: quinol oxidase subunit 2 [K24010; EC 7.1.1.4]
* HS7_08560: ATP synthase subunit A [K02117; EC 7.1.2.2, 7.2.2.1]
* HS7_08550: V-type ATP synthase subunit B [K02118]
* HS7_08540: V-type ATP synthase subunit D [K02120]
* HS7_08570: hypothetical protein [K02121]
* HS7_08580: ATP synthase subunit F [K02122]
* HS7_08590: ATP synthase subunit I [K02123]
* HS7_08520: ATP synthase subunit K [K02124]
* HS7_04600: plasma-membrane proton-efflux P-type ATPase [K01535; EC 7.1.2.1]
* HS7_16600: inorganic pyrophosphatase [K01507; EC 3.6.1.1]

## Modules complete in this genome
* Succinate dehydrogenase, prokaryotes (M00149)
